LPS lipid A biosynthesis in Marinithermofilum abyssi

Class: Bacterial outer membrane biogenesis. Proteins placed by automatic annotation (unreviewed entries).

Member: glucosamine-1-phosphate N-acetyltransferase (EC 2.3.1.157); UDP-N-acetylglucosamine diphosphorylase (EC 2.7.7.23). Genes: glmU (GCM10011571_24970, A0A8J2VGR8)
  alpha-D-glucosamine 1-phosphate + acetyl-CoA = N-acetyl-alpha-D-glucosamine 1-phosphate + CoA + H(+) [RHEA:13725]
  N-acetyl-alpha-D-glucosamine 1-phosphate + UTP + H(+) = UDP-N-acetyl-alpha-D-glucosamine + diphosphate [RHEA:13509]
